Molybdopterin biosynthesis in Nisaea acidiphila MEBiC11861

Genome GCF_024662015.1 (Alphaproteobacteria); 12 of 12 orthologous groups present.

- ModA, ABC-type molybdate transport system, periplasmic component (COG0725): NUH88_RS05210 (WP_257770376.1, 260 aa)
- ModB, ABC-type molybdate transport system, permease component (COG4149): NUH88_RS05215 (WP_257770379.1, 225 aa)
- ModC, ABC-type molybdate transport system, ATPase component (COG4148): NUH88_RS05220 (WP_257770380.1, 373 aa)
- MoaA, GTP 3',8-cyclase MoaA (COG2896; EC 4.1.99.22): NUH88_RS02320 (WP_257769718.1, 330 aa)
  GTP + AH2 + S-adenosyl-L-methionine = (8S)-3',8-cyclo-7,8-dihydroguanosine 5'-triphosphate + 5'-deoxyadenosine + L-methionine + A + H(+)
- MoaC, Molybdenum cofactor biosynthesis enzyme MoaC (COG0315; EC 4.6.1.17): NUH88_RS01385 (WP_257769511.1, 158 aa)
  (8S)-3',8-cyclo-7,8-dihydroguanosine 5'-triphosphate = cyclic pyranopterin phosphate + diphosphate
- MoaE, Molybdopterin synthase catalytic subunit MoaE (COG0314; EC 2.8.1.12): NUH88_RS17110 (WP_257767611.1, 148 aa)
  2 [molybdopterin-synthase sulfur-carrier protein]-C-terminal-Gly-aminoethanethioate + cyclic pyranopterin phosphate + H2O = molybdopterin + 2 [molybdopterin-synthase sulfur-carrier protein]-C-terminal Gly-Gly + 2 H(+)
- MoaD, Molybdopterin synthase sulfur carrier subunit MoaD (COG1977; EC 2.8.1.12): NUH88_RS17115 (WP_257767612.1, 83 aa)
  2 [molybdopterin-synthase sulfur-carrier protein]-C-terminal-Gly-aminoethanethioate + cyclic pyranopterin phosphate + H2O = molybdopterin + 2 [molybdopterin-synthase sulfur-carrier protein]-C-terminal Gly-Gly + 2 H(+)
- MobA, Molybdopterin-guanine dinucleotide biosynthesis protein A (COG0746; EC 2.7.7.77): NUH88_RS02310 (WP_257769716.1, 209 aa)
  Mo-molybdopterin + GTP + H(+) = Mo-molybdopterin guanine dinucleotide + diphosphate
- MobB, Molybdopterin-guanine dinucleotide biosynthesis adapter protein (COG1763): NUH88_RS17125 (WP_257767614.1, 168 aa)
- ThiF, Molybdopterin biosynthesis adenylyltransferase (COG0476; EC 2.7.7.80): NUH88_RS10445 (WP_257771974.1, 262 aa)
  [molybdopterin-synthase sulfur-carrier protein]-C-terminal Gly-Gly + ATP + H(+) = [molybdopterin-synthase sulfur-carrier protein]-C-terminal Gly-Gly-AMP + diphosphate
- MoeA, Molybdopterin Mo-transferase (COG0303; EC 2.10.1.1): NUH88_RS01055 (WP_257769416.1, 548 aa), NUH88_RS01390 (WP_257769512.1, 417 aa), NUH88_RS17120 (WP_257767613.1, 423 aa)
  adenylyl-molybdopterin + molybdate = Mo-molybdopterin + AMP + H(+)
- MoaB, Molybdopterin adenylyltransferase MoaB/MogA (COG0521; EC 2.7.7.75): NUH88_RS11130 (WP_257766481.1, 183 aa)
  molybdopterin + ATP + H(+) = adenylyl-molybdopterin + diphosphate
